Organism: Cytospora schulzeri. Proteins placed by automatic annotation (unreviewed entries).

Sub-pathway: UDP-alpha-D-glucuronate from UDP-alpha-D-glucose
Step 1 of 1: UDP-glucose 6-dehydrogenase (EC 1.1.1.22). Genes: VMCG_09981 (A0A423VIT3)
  UDP-alpha-D-glucose + 2 NAD(+) + H2O = UDP-alpha-D-glucuronate + 2 NADH + 3 H(+) [RHEA:23596]

Pathway: UDP-alpha-D-glucuronate biosynthesis (nucleotide-sugar biosynthesis) in Cytospora schulzeri.
